TAAR3P
Organism: Homo sapiens
Evidence: text mining, prediction, high-throughput screens or automatic expansion of pathway diagrams; not curated as such by hand
Identifier: Q9P1P4
Protein name: Putative trace amine-associated receptor 3

Text-mined or predicted regulation:
Transcription factors without a cited paper, each regulates transcription of TAAR3P: CTCF [PAZAR, DoRothEA confidence D]

Intercellular roles and location: extracellular, plasma membrane, plasma membrane transmembrane, receptor, transmembrane